# Sulfoquinovose metabolism - Enterobacter bugandensis
KEGG pathway ebg00566
Organism: Enterobacter bugandensis (Prokaryotes > Bacteria > Enterobacteria > Enterobacter)
The steps and any description are KEGG's general ones. This genome's genes are matched to them by orthology.

Sulfoquinovose degradation, sulfoglycolytic Embden-Meyerhof pathway, beta-sulfoquinovose => (S)-DHPS (module M01049, complete in this genome)
1) 6-Sulfo-beta-D-quinovose <=> 6-Deoxy-6-sulfo-D-fructose (R10765, EC 5.3.1.31). Catalysed by sulfoquinovose isomerase: FAI37_07020.
2) 6-Deoxy-6-sulfo-D-fructose => 6-Deoxy-6-sulfo-D-fructose 1-phosphate. ATP + 6-Deoxy-6-sulfo-D-fructose <=> ADP + 6-Deoxy-6-sulfo-D-fructose 1-phosphate (R10970, EC 2.7.1.184). Catalysed by sulfofructose kinase: FAI37_07035.
3) 6-Deoxy-6-sulfo-D-fructose 1-phosphate => (2S)-3-Sulfolactaldehyde. 6-Deoxy-6-sulfo-D-fructose 1-phosphate <=> Glycerone phosphate + (2S)-3-Sulfolactaldehyde (R10760, EC 4.1.2.57). Catalysed by sulfofructosephosphate aldolase: FAI37_07025.
4) (2S)-3-Sulfolactaldehyde => (2S)-2,3-Dihydroxypropane-1-sulfonate. (2S)-2,3-Dihydroxypropane-1-sulfonate + NAD+ <=> (2S)-3-Sulfolactaldehyde + NADH + H+ (R10719, EC 1.1.1.373). Catalysed by 4-hydroxybutyrate dehydrogenase / sulfolactaldehyde 3-reductase: yihU (FAI37_07030).

Further reactions
* (2R)-3-Sulfolactate <=> 3-Sulfopyruvate. (2R)-3-Sulfolactate + NAD+ <=> 3-Sulfopyruvate + NADH + H+ (R07136, EC 1.1.1.37). Catalysed by malate dehydrogenase: mdh (FAI37_09115).

Other genes on the map
* FAI37_07015: alpha-glucosidase [K15922; EC 3.2.1.199]

Modules complete in this genome
* Sulfoquinovose degradation, sulfoglycolytic Embden-Meyerhof pathway, beta-sulfoquinovose => (S)-DHPS (M01049)
